# Secondary metabolism > terpenoids > carotenoid biosynthesis > xanthophylls > neoxanthin synthase (ABA4)

Organism: Spirodela polyrhiza
Source: MapMan bin assignment (MapMan store resource 545)

Genes assigned to this bin (1):
- spipo0g0138200

Identifier: 9.1.6.2.4
Parent bin: Secondary metabolism > terpenoids > carotenoid biosynthesis > xanthophylls
